UDP-N-acetyl-alpha-D-glucosamine biosynthesis in Pueribacillus theae

Class: Nucleotide-sugar biosynthesis. Proteins placed by automatic annotation (unreviewed entries).

Sub-pathway: UDP-N-acetyl-alpha-D-glucosamine from N-acetyl-alpha-D-glucosamine 1-phosphate
Step 1 of 1: UDP-N-acetylglucosamine diphosphorylase (EC 2.7.7.23); glucosamine-1-phosphate N-acetyltransferase (EC 2.3.1.157). Genes: glmU (DCC39_07705, A0A2U1K551)
  N-acetyl-alpha-D-glucosamine 1-phosphate + UTP + H(+) = UDP-N-acetyl-alpha-D-glucosamine + diphosphate [RHEA:13509]
  alpha-D-glucosamine 1-phosphate + acetyl-CoA = N-acetyl-alpha-D-glucosamine 1-phosphate + CoA + H(+) [RHEA:13725]
